A KEGG organism pathway
Organism: Runella rosea (Prokaryotes > Bacteria > Bacteroidota > Runella)
The steps and any description are KEGG's general ones. This genome's genes are matched to them by orthology.

Reactions
  3-[(3aS,4S,5R,7aS)-5-Hydroxy-7a-methyl-1-oxooctahydro-1H-inden-4-yl]-3-oxopropanoyl-CoA => Acetyl-CoA + (3aS,4S,5R,7aS)-5-Hydroxy-7a-methyl-1-oxooctahydro-1H-indene-4-carboxyl-CoA. 3-[(3aS,4S,5R,7aS)-5-Hydroxy-7a-methyl-1-oxooctahydro-1H-inden-4-yl]-3-oxopropanoyl-CoA + CoA <=> (3aS,4S,5R,7aS)-5-Hydroxy-7a-methyl-1-oxooctahydro-1H-indene-4-carboxyl-CoA + Acetyl-CoA (R13479, EC 2.3.1.16). Catalysed by acetyl-CoA acyltransferase: DR864_22530.
  9-Carboxy-6-methyl-3,7-dioxononanoyl-CoA => Acetyl-CoA + 7-Carboxy-4-methyl-5-oxoheptanoyl-CoA. 9-Carboxy-6-methyl-3,7-dioxononanoyl-CoA + CoA <=> 7-Carboxy-4-methyl-5-oxoheptanoyl-CoA + Acetyl-CoA (R13483, EC 2.3.1.16). Catalysed by acetyl-CoA acyltransferase: DR864_22530.
  3,24-Dioxocholest-4-en-26-oyl-CoA => Propanoyl-CoA + 3-Oxochol-4-en-24-oyl-CoA. 3,24-Dioxocholest-4-en-26-oyl-CoA + CoA <=> 3-Oxochol-4-en-24-oyl-CoA + Propanoyl-CoA (R13467, EC 2.3.1.16). Catalysed by acetyl-CoA acyltransferase: DR864_22530.
  3,22-Dioxochol-4-en-24-oyl-CoA => Acetyl-CoA + 3-Oxopregnene-20-carboxyl-CoA. 3,22-Dioxochol-4-en-24-oyl-CoA + CoA <=> 3-Oxopregnene-20-carboxyl-CoA + Acetyl-CoA (R13471, EC 2.3.1.16). Catalysed by acetyl-CoA acyltransferase: DR864_22530.

The pathway described above: Steroid degradation - Runella rosea
KEGG pathway run00984
Class: Metabolism > Xenobiotics biodegradation and metabolism
